# Propanoate metabolism - Legionella adelaidensis
KEGG pathway ladl00640
Organism: Legionella adelaidensis (Prokaryotes > Bacteria > other Gammaproteobacteria > Legionella)
Derived from the reference map by orthology, which does not show that the pathway is active here.
Class: Metabolism > Carbohydrate metabolism

Reactions:
  Propenoyl-CoA <=> 3-Hydroxypropionyl-CoA. 3-Hydroxypropionyl-CoA <=> Propenoyl-CoA + H2O (R03045, EC 4.2.1.17). Catalysed by 3-hydroxyacyl-CoA dehydrogenase / enoyl-CoA hydratase / 3-hydroxybutyryl-CoA epimerase: yfcX (NCTC12735_01027).
  3-Oxopropanoate => Acetyl-CoA. 3-Oxopropanoate + CoA + NAD+ <=> Acetyl-CoA + CO2 + NADH + H+ (R00705, EC 1.2.1.18, 1.2.1.27). Catalysed by malonate-semialdehyde dehydrogenase (acetylating) / methylmalonate-semialdehyde dehydrogenase: mmsA (NCTC12735_01789).
  3-Oxopropanoate => Acetyl-CoA. 3-Oxopropanoate + CoA + NADP+ <=> Acetyl-CoA + CO2 + NADPH + H+ (R00706, EC 1.2.1.18). Catalysed by malonate-semialdehyde dehydrogenase (acetylating) / methylmalonate-semialdehyde dehydrogenase: mmsA.
  Oxaloacetate + Propanoyl-CoA <=> 2-Methylcitrate. 2-Methylcitrate + CoA <=> Propanoyl-CoA + Oxaloacetate + H2O (R00931, EC 2.3.3.5). Catalysed by 2-methylcitrate synthase: gltA (NCTC12735_00656).
  2-Methylcitrate => (Z)-But-2-ene-1,2,3-tricarboxylate. 2-Methylcitrate <=> (Z)-But-2-ene-1,2,3-tricarboxylate + H2O (R04424, EC 4.2.1.79). Catalysed by 2-methylcitrate dehydratase: prpD (NCTC12735_00655).
  (Z)-But-2-ene-1,2,3-tricarboxylate <=> (2S,3R)-3-Hydroxybutane-1,2,3-tricarboxylate. (2S,3R)-3-Hydroxybutane-1,2,3-tricarboxylate <=> (Z)-But-2-ene-1,2,3-tricarboxylate + H2O (R04425, EC 4.2.1.99). Catalysed by aconitate hydratase A / 2-methylisocitrate dehydratase: acnA (NCTC12735_00670).
  (2S,3R)-3-Hydroxybutane-1,2,3-tricarboxylate <=> Succinate. (2S,3R)-3-Hydroxybutane-1,2,3-tricarboxylate <=> Pyruvate + Succinate (R00409, EC 4.1.3.30). Catalysed by methylisocitrate lyase: prpB (NCTC12735_00657).
  Propanoyl-CoA <=> Propionyladenylate. Propionyladenylate + CoA <=> AMP + Propanoyl-CoA (R00926, EC 6.2.1.1). Catalysed by acetyl-CoA synthetase: acsB (NCTC12735_01146).
  Propionyladenylate <=> Propanoate. ATP + Propanoate <=> Diphosphate + Propionyladenylate (R01354, EC 6.2.1.1). Catalysed by acetyl-CoA synthetase: acsB.
  Propanoyl phosphate <=> Propanoyl-CoA. Propanoyl-CoA + Orthophosphate <=> Propanoyl phosphate + CoA (R00921, EC 2.3.1.8). Catalysed by phosphate acetyltransferase: pta (NCTC12735_00482).
  Thiamin diphosphate + 2-Oxobutanoate => 2-(alpha-Hydroxypropyl)thiamine diphosphate. 2-Oxobutanoate + Thiamin diphosphate <=> 2-(alpha-Hydroxypropyl)thiamine diphosphate + CO2 (R10996, EC 1.2.4.4). Catalysed by 2-oxoisovalerate dehydrogenase E1 component subunit alpha: odpA (NCTC12735_00997); 2-oxoisovalerate dehydrogenase E1 component subunit beta: pdhB_2 (NCTC12735_00998); 2-oxoisovalerate dehydrogenase E1 component: pdhB_1 (NCTC12735_00622).
  2-(alpha-Hydroxypropyl)thiamine diphosphate + Enzyme N6-(lipoyl)lysine <=> Enzyme N6-(S-propyldihydrolipoyl)lysine + Thiamin diphosphate (R10997, EC 1.2.4.4). Catalysed by 2-oxoisovalerate dehydrogenase E1 component subunit alpha: odpA; 2-oxoisovalerate dehydrogenase E1 component subunit beta: pdhB_2; 2-oxoisovalerate dehydrogenase E1 component: pdhB_1.
  Enzyme N6-(S-propyldihydrolipoyl)lysine => Enzyme N6-(dihydrolipoyl)lysine + Propanoyl-CoA. Propanoyl-CoA + Enzyme N6-(dihydrolipoyl)lysine <=> CoA + Enzyme N6-(S-propyldihydrolipoyl)lysine (R10998, EC 2.3.1.168). Catalysed by 2-oxoisovalerate dehydrogenase E2 component (dihydrolipoyl transacylase): odp2 (NCTC12735_00999).
  Enzyme N6-(dihydrolipoyl)lysine => Enzyme N6-(lipoyl)lysine. Enzyme N6-(dihydrolipoyl)lysine + NAD+ <=> Enzyme N6-(lipoyl)lysine + NADH + H+ (R07618, EC 1.8.1.4). Catalysed by dihydrolipoyl dehydrogenase: lpd (NCTC12735_01282).
  Propanoate <=> Propanoyl phosphate. ATP + Propanoate <=> ADP + Propanoyl phosphate (R01353, EC 2.7.2.1). Catalysed by acetate kinase: ackA (NCTC12735_00483).
  Acetyl-CoA => Malonyl-CoA. ATP + Acetyl-CoA + HCO3- <=> ADP + Orthophosphate + Malonyl-CoA (R00742, EC 6.4.1.2). Catalysed by acetyl-CoA carboxylase, biotin carboxylase subunit: accC (NCTC12735_00428); acetyl-CoA carboxylase carboxyl transferase subunit alpha: accA (NCTC12735_01364); acetyl-CoA carboxylase carboxyl transferase subunit beta: accD (NCTC12735_01834); acetyl-CoA carboxylase biotin carboxyl carrier protein: accB (NCTC12735_00427).
  (S)-Methylmalonate semialdehyde => Propanoyl-CoA. (S)-Methylmalonate semialdehyde + CoA + NAD+ <=> Propanoyl-CoA + CO2 + NADH + H+ (R00935, EC 1.2.1.27). Catalysed by malonate-semialdehyde dehydrogenase (acetylating) / methylmalonate-semialdehyde dehydrogenase: mmsA.
  Succinate <=> Succinyl-CoA. ATP + Succinate + CoA <=> ADP + Orthophosphate + Succinyl-CoA (R00405, EC 6.2.1.5). Catalysed by succinyl-CoA synthetase alpha subunit: sucD (NCTC12735_01904); succinyl-CoA synthetase beta subunit: sucC (NCTC12735_01903).

Modules complete in this genome:
  Methylcitrate cycle (M00982)
